MapMan bin: Cell wall organisation > pectin > xylogalacturonan > biosynthesis > xylogalacturonan xylosyltransferase
Species: Fragaria vesca
Database: MapMan bin assignment (PLAZA 5.0)
Identifier: 21.3.4.1.1
Parent bin: Cell wall organisation > pectin > xylogalacturonan > biosynthesis

Genes assigned to this bin (10):
FvH4_1g02511, FvH4_6g00700, FvH4_1g25430, FvH4_1g02510, FvH4_1g02520, FvH4_2g28831, FvH4_6g40270, FvH4_2g00470, FvH4_2g28830, FvH4_6g17390
